# Novobiocin biosynthesis - Acinetobacter chenhuanii
KEGG pathway achu00401
Organism: Acinetobacter chenhuanii (Prokaryotes > Bacteria > other Gammaproteobacteria > Acinetobacter)
The steps and any description are KEGG's general ones. This genome's genes are matched to them by orthology.
Only part of this genome's gene assignments is listed here.
Class: Metabolism > Biosynthesis of other secondary metabolites

[Reactions]
  L-Tyrosine <=> 3-(4-Hydroxyphenyl)pyruvate. L-Tyrosine + 2-Oxoglutarate <=> 3-(4-Hydroxyphenyl)pyruvate + L-Glutamate (R00734, EC 2.6.1.9). Catalysed by histidinol-phosphate aminotransferase: hisC (ABLB96_05910).
